Hexose metabolism in Ziziphus jujuba

Class: Carbohydrate metabolism. Proteins placed by automatic annotation (unreviewed entries).

Member: aldose 1-epimerase (EC 5.1.3.3). Genes: LOC107404815 (A0A6P3YZC1), LOC107415594 (A0A6P3ZLA1), LOC107418508 (A0A6P3ZPQ1)
  alpha-D-glucose = beta-D-glucose [RHEA:10264]
Other members. Genes: LOC125419907 (A0A6P3Z9F6), LOC107425017 (A0A6P4ANI6), LOC107435312 (A0A6P4ATJ9)
